Organism: Lachnoclostridium phytofermentans ISDg. Proteins placed by automatic annotation (unreviewed entries).

Member: UDP-glucose--hexose-1-phosphate uridylyltransferase (EC 2.7.7.12). Genes: galT (Cphy_1167, A9KN46)
  alpha-D-galactose 1-phosphate + UDP-alpha-D-glucose = alpha-D-glucose 1-phosphate + UDP-alpha-D-galactose [RHEA:13989]
Member: UDP-glucose 4-epimerase (EC 5.1.3.2). Genes: Cphy_0571 (A9KIV9), Cphy_1166 (A9KN45)
  UDP-alpha-D-glucose = UDP-alpha-D-galactose [RHEA:22168]

Pathway: galactose metabolism (carbohydrate metabolism) in Lachnoclostridium phytofermentans ISDg.
